EMBL GEMs Alkalibacterium subtropicum DSM 23664: Nucleotide Salvage Pathway
Organism: Alkalibacterium subtropicum DSM 23664
99 reactions and 51 genes.
The model file names no subsystems; reactions are grouped by the subsystem or pathway that their identifiers have in BiGG, VMH, KEGG or MetaCyc, so a group may be only a fragment of its pathway.

1. 2',3'-cyclic-nucleotide phosphodiesterase (UMP) (periplasm) (23PDE2pp), EC 3.1.4.16
   2',3'-Cyclic UMP + H2O => 3'-UMP + H+  (periplasm)
   Genes: WP_091529257.1

2. 3'-nucleotidase (UMP) (periplasm) (3NTD2pp), EC 3.1.3.6
   3'-UMP + H2O => Phosphate + Uridine  (periplasm)
   Genes: WP_091529257.1

3. 2',3'-cyclic-nucleotide phosphodiesterase (CMP) (periplasm) (23PDE4pp), EC 3.1.4.16
   2',3'-Cyclic CMP + H2O => 3'-cmp + H+  (periplasm)
   Genes: WP_091529257.1

4. 3'-nucleotidase (CMP) (periplasm) (3NTD4pp), EC 3.1.3.6
   3'-cmp + H2O => Cytidine + Phosphate  (periplasm)
   Genes: WP_091529257.1

5. 2',3'-cyclic-nucleotide phosphodiesterase (AMP) (periplasm) (23PDE7pp), EC 3.1.4.16
   2',3'-Cyclic AMP + H2O => 3'-AMP + H+  (periplasm)
   Genes: WP_091529257.1

6. 3'-nucleotidase (AMP) (periplasm) (3NTD7pp), EC 3.1.3.6
   3'-AMP + H2O => Adenosine + Phosphate  (periplasm)
   Genes: WP_091529257.1

7. 2',3'-cyclic-nucleotide phosphodiesterase (GMP) (periplasm) (23PDE9pp), EC 3.1.4.16
   2',3'-Cyclic GMP + H2O => 3'-GMP + H+  (periplasm)
   Genes: WP_091529257.1

8. 3'-nucleotidase (GMP) (periplasm) (3NTD9pp), EC 3.1.3.6
   3'-GMP + H2O => Guanosine + Phosphate  (periplasm)
   Genes: WP_091529257.1

9. Adenylate kinase (ADK1), EC 2.7.4.3
   AMP + ATP <=> 2 ADP  (cytosol)
   Genes: WP_091528612.1 or WP_091528630.1 or WP_091528655.1 or WP_091528732.1

10. Adentylate kinase (GTP) (ADK3), EC 2.7.4.4
   AMP + GTP <=> ADP + GDP  (cytosol)
   Genes: WP_091528612.1 or WP_091528630.1 or WP_091528732.1

11. Adenylate cyclase (ADNCYC), EC 4.6.1.1
   ATP => CAMP + Diphosphate  (cytosol)

12. 3',5'-cyclic-nucleotide phosphodiesterase (PDE1), EC 3.1.4.53
   CAMP + H2O => AMP + H+  (cytosol)
   Genes: WP_091529622.1

13. ATP amine hydrolysis (spontaneous) (ATPHs), EC 3.5.4.18
   ATP + H+ + H2O => ITP + Ammonium  (cytosol)
   Genes: none (spontaneous)

14. Adentylate kinase (ITP) (ADK4)
   AMP + ITP <=> ADP + IDP  (cytosol)
   Genes: WP_091528612.1 or WP_091528630.1 or WP_091528732.1

15. Nucleoside-triphosphatase (ITP) (NTP10), EC 3.6.1.5
   H2O + ITP => H+ + IDP + Phosphate  (cytosol)
   Genes: WP_091527952.1

16. Nucleoside triphosphate pyrophosphorylase (itp) (NTPP9), EC 3.6.1.8
   H2O + ITP => H+ + IMP + Diphosphate  (cytosol)
   Genes: WP_091528256.1 or WP_091529070.1

17. 5'-nucleotidase (IMP) (NTD11), EC 3.1.3.5
   H2O + IMP => Inosine + Phosphate  (cytosol)
   Genes: WP_091531328.1

18. Purine-nucleoside phosphorylase (Inosine) (PUNP5), EC 2.4.2.15
   Inosine + Phosphate <=> Hypoxanthine + Alpha-D-Ribose 1-phosphate  (cytosol)
   Genes: WP_091527991.1 or WP_091531301.1

19. Hypoxanthine phosphoribosyltransferase (Hypoxanthine) (HXPRT), EC 2.4.2.8
   Hypoxanthine + 5-Phospho-alpha-D-ribose 1-diphosphate => IMP + Diphosphate  (cytosol)
   Genes: WP_091528248.1

20. Purine-nucleoside phosphorylase (Deoxyinosine) (PUNP6), EC 2.4.2.4
   Deoxyinosine + Phosphate <=> 2-Deoxy-D-ribose 1-phosphate + Hypoxanthine  (cytosol)
   Genes: WP_091527991.1 or WP_091531301.1

21. Deoxyuridine phosphorylase (DURIPP), EC 2.4.2.4
   Deoxyuridine + Phosphate <=> 2-Deoxy-D-ribose 1-phosphate + Uracil  (cytosol)
   Genes: WP_091529611.1

22. Purine-nucleoside phosphorylase (Deoxyadenosine) (PUNP2), EC 2.4.2.1
   Deoxyadenosine + Phosphate <=> 2-Deoxy-D-ribose 1-phosphate + Adenine  (cytosol)
   Genes: WP_091527991.1 or WP_091531301.1

23. Purine-nucleoside phosphorylase (Deoxyguanosine) (PUNP4), EC 2.4.2.4
   Deoxyguanosine + Phosphate <=> 2-Deoxy-D-ribose 1-phosphate + Guanine  (cytosol)
   Genes: WP_091527991.1 or WP_091531301.1

24. Thymidine phosphorylase (TMDPP), EC 2.4.2.4
   Phosphate + Thymidine <=> 2-Deoxy-D-ribose 1-phosphate + Thymine  (cytosol)
   Genes: WP_091529611.1

25. Guanine phosphoribosyltransferase (GUAPRT), EC 2.4.2.8
   Guanine + 5-Phospho-alpha-D-ribose 1-diphosphate => GMP + Diphosphate  (cytosol)
   Genes: WP_091528061.1 or WP_091528248.1

26. Guanylate kinase (GMP:ATP) (GK1), EC 2.7.4.8
   ATP + GMP <=> ADP + GDP  (cytosol)
   Genes: WP_091527939.1 or WP_091531557.1

27. 5'-nucleotidase (GMP) (NTD9), EC 3.1.3.5
   GMP + H2O => Guanosine + Phosphate  (cytosol)
   Genes: WP_091529880.1 or WP_091531328.1

28. Purine-nucleoside phosphorylase (Guanosine) (PUNP3), EC 2.4.2.15
   Guanosine + Phosphate <=> Guanine + Alpha-D-Ribose 1-phosphate  (cytosol)
   Genes: WP_091527991.1 or WP_091531301.1

29. Purine-nucleoside phosphorylase (Adenosine) (PUNP1), EC 2.4.2.1
   Adenosine + Phosphate <=> Adenine + Alpha-D-Ribose 1-phosphate  (cytosol)
   Genes: WP_091527991.1 or WP_091531301.1

30. Adenine phosphoribosyltransferase (ADPT), EC 2.4.2.8
   Adenine + 5-Phospho-alpha-D-ribose 1-diphosphate => AMP + Diphosphate  (cytosol)
   Genes: WP_091528061.1 or WP_091528277.1

31. Purine-nucleoside phosphorylase (Xanthosine) (PUNP7), EC 2.4.2.1
   Phosphate + Xanthosine <=> Alpha-D-Ribose 1-phosphate + Xanthine  (cytosol)
   Genes: WP_091527991.1 or WP_091531301.1

32. Pyrimidine-nucleoside phosphorylase (uracil) (PYNP2r), EC 2.4.2.3
   Phosphate + Uridine <=> Alpha-D-Ribose 1-phosphate + Uracil  (cytosol)
   Genes: WP_091529611.1 or WP_091531691.1

33. Uracil phosphoribosyltransferase (UPPRT), EC 2.4.2.9
   5-Phospho-alpha-D-ribose 1-diphosphate + Uracil => Diphosphate + UMP  (cytosol)
   Genes: WP_091529433.1 or WP_091530668.1

34. 5'-nucleotidase (UMP) (NTD2), EC 3.1.3.5
   H2O + UMP => Phosphate + Uridine  (cytosol)
   Genes: WP_091528455.1 or WP_091529880.1 or WP_091531328.1

35. Uridine kinase  ATPUridine (URIK1), EC 2.7.1.48
   ATP + Uridine => ADP + H+ + UMP  (cytosol)
   Genes: WP_091527871.1

36. UMP kinase (UMPK), EC 2.7.4.4
   ATP + UMP <=> ADP + UDP  (cytosol)
   Genes: WP_091528007.1 or WP_091528076.1

37. Uridine kinase (GTP:Uridine) (URIK2), EC 2.7.1.48
   GTP + Uridine => GDP + H+ + UMP  (cytosol)
   Genes: WP_091527871.1

38. Xanthine phosphoribosyltransferase (XPPT), EC 2.4.2.8
   5-Phospho-alpha-D-ribose 1-diphosphate + Xanthine => Diphosphate + Xanthosine 5'-phosphate  (cytosol)
   Genes: WP_091528277.1

39. 5'-nucleotidase (XMP) (NTD10), EC 3.1.3.5
   H2O + Xanthosine 5'-phosphate => Phosphate + Xanthosine  (cytosol)
   Genes: WP_091529880.1 or WP_091531328.1

40. CMP nucleosidase (CMPN), EC 3.2.2.10
   CMP + H2O => Cytosine + Alpha-D-Ribose 5-phosphate  (cytosol)

41. Cytosine deaminase (CSND), EC 3.5.4.1
   Cytosine + H+ + H2O => Ammonium + Uracil  (cytosol)
   Genes: WP_091529919.1

42. Cytidylate kinase (CMP) (CYTK1), EC 2.7.4.25
   ATP + CMP <=> ADP + CDP  (cytosol)
   Genes: WP_091528007.1

43. Nucleoside-diphosphate kinase (ATP:CDP) (NDPK3), EC 2.7.4.6
   ATP + CDP <=> ADP + CTP  (cytosol)
   Genes: WP_091528630.1 or WP_091531447.1

44. Nucleoside-triphosphatase (CTP) (NTP5), EC 3.6.1.5
   CTP + H2O => CDP + H+ + Phosphate  (cytosol)
   Genes: WP_091527952.1

45. Pyruvate kinase(4) (PYK4), EC 2.7.1.40
   CDP + H+ + Phosphoenolpyruvate => CTP + Pyruvate  (cytosol)
   Genes: WP_091530846.1

46. Nucleoside triphosphate pyrophosphorylase (ctp) (NTPP4), EC 3.6.1.8
   CTP + H2O => CMP + H+ + Diphosphate  (cytosol)
   Genes: WP_091528256.1 or WP_091529656.1

47. Ribonucleoside triphosphate reductase  CTP (RNTR3), EC 1.17.4.2
   CTP + Reduced thioredoxin => DCTP + H2O + Oxidized thioredoxin  (cytosol)
   Genes: WP_091529872.1

48. Nucleoside-diphosphate kinase (ATP:dCDP) (NDPK7), EC 2.7.4.6
   ATP + DCDP <=> ADP + DCTP  (cytosol)
   Genes: WP_091528630.1 or WP_091531447.1

49. Nucleoside triphosphate pyrophosphorylase (dctp) (NTPP3), EC 3.6.1.65
   DCTP + H2O => DCMP + H+ + Diphosphate  (cytosol)
   Genes: WP_091528256.1 or WP_091529656.1

50. Cytidylate kinase (dCMP) (CYTK2), EC 2.7.4.25
   ATP + DCMP <=> ADP + DCDP  (cytosol)
   Genes: WP_091528007.1

51. 5'-nucleotidase (dCMP) (NTD3), EC 3.1.3.89
   DCMP + H2O => Deoxycytidine + Phosphate  (cytosol)
   Genes: WP_091529554.1 or WP_091529880.1

52. Deoxycytidine deaminase (DCYTD), EC 3.5.4.5
   Deoxycytidine + H+ + H2O => Deoxyuridine + Ammonium  (cytosol)
   Genes: WP_091530728.1

53. Deoxyuridine kinase (ATP:Deoxyuridine) (DURIK1), EC 2.7.1.21
   ATP + Deoxyuridine => ADP + DUMP + H+  (cytosol)
   Genes: WP_091529438.1

54. 5'-nucleotidase (dUMP) (NTD1), EC 3.1.3.89
   DUMP + H2O => Deoxyuridine + Phosphate  (cytosol)
   Genes: WP_091528455.1 or WP_091529554.1 or WP_091529880.1

55. Uridylate kinase (dUMP) (URIDK2r), EC 2.7.4.9
   ATP + DUMP <=> ADP + DUDP  (cytosol)
   Genes: WP_091528007.1 or WP_091528076.1 or WP_091529879.1

56. Nucleoside-diphosphate kinase (ATP:dUDP) (NDPK6), EC 2.7.4.6
   ATP + DUDP <=> ADP + DUTP  (cytosol)
   Genes: WP_091528630.1 or WP_091531447.1

57. DUTP diphosphatase (DUTPDP), EC 3.6.1.23
   DUTP + H2O => DUMP + H+ + Diphosphate  (cytosol)
   Genes: WP_091531786.1

58. Ribonucleoside-diphosphate reductase (CDP) (RNDR3), EC 1.17.4.1
   CDP + Reduced thioredoxin => DCDP + H2O + Oxidized thioredoxin  (cytosol)
   Genes: WP_091529076.1 or (WP_091529873.1 and WP_091529913.1)

59. Diguanylate cyclase (DGUNC)
   2 GTP => 2 Diphosphate + Cyclic diguanosine monophosphate  (cytosol)
   Genes: WP_091528282.1 or WP_091529327.1 or WP_091529592.1 or WP_091529706.1 or WP_091530112.1 or WP_091530514.1 or WP_091530554.1 or WP_091531068.1 or WP_091531576.1

60. GTP amine hydrolysis (spontaneous) (GTPHs)
   GTP + H+ + H2O => Ammonium + XTP  (cytosol)
   Genes: none (spontaneous)

61. Nucleoside triphosphate pyrophosphorylase (xtp) (NTPP11), EC 3.6.1.66
   H2O + XTP => H+ + Diphosphate + Xanthosine 5'-phosphate  (cytosol)
   Genes: WP_091529070.1

62. Linear diguanylate phosphodiesterase (LDGUNPD)
   H2O + 5-Phosphoguanylyl(3->5)guanosine => 2 GMP + H+  (cytosol)

63. Nucleoside-diphosphate kinase (ATP:GDP) (NDPK1), EC 2.7.4.6
   ATP + GDP <=> ADP + GTP  (cytosol)
   Genes: WP_091528630.1 or WP_091531447.1

64. Nucleoside-diphosphate kinase (ATP:UDP) (NDPK2), EC 2.7.4.6
   ATP + UDP <=> ADP + UTP  (cytosol)
   Genes: WP_091528630.1 or WP_091531447.1

65. Nucleoside triphosphate pyrophosphorylase (utp) (NTPP8), EC 3.6.1.8
   H2O + UTP => H+ + Diphosphate + UMP  (cytosol)
   Genes: WP_091528256.1

66. Ribonucleoside triphosphate reductase  UTP (RNTR4), EC 1.17.4.2
   Reduced thioredoxin + UTP => DUTP + H2O + Oxidized thioredoxin  (cytosol)
   Genes: WP_091529872.1

67. Nicotinate-nucleotide adenylyltransferase (NNATr), EC 2.7.7.18
   ATP + H+ + Nicotinate D-ribonucleotide <=> Deamino-NAD+ + Diphosphate  (cytosol)
   Genes: WP_091527765.1

68. 5'-nucleotidase (CMP) (NTD4), EC 3.1.3.91
   CMP + H2O => Cytidine + Phosphate  (cytosol)
   Genes: WP_091529880.1 or WP_091531328.1

69. Cytidine deaminase (CYTD), EC 3.5.4.5
   Cytidine + H+ + H2O => Ammonium + Uridine  (cytosol)
   Genes: WP_091530728.1

70. ATP:cytidine 5'-phosphotransferase (CYTDK1), EC 2.7.1.48
   ATP + Cytidine => ADP + CMP + H+  (cytosol)
   Genes: WP_091527871.1

71. Cytidine kinase (GTP) (CYTDK2), EC 2.7.1.48
   Cytidine + GTP => CMP + GDP + H+  (cytosol)
   Genes: WP_091527871.1

72. 5'-nucleotidase (AMP) (NTD7), EC 3.1.3.5
   AMP + H2O => Adenosine + Phosphate  (cytosol)
   Genes: WP_091529880.1 or WP_091531328.1

73. Adenosine kinase (ADNK1), EC 2.7.1.74
   Adenosine + ATP => ADP + AMP + H+  (cytosol)
   Genes: WP_091528612.1 or WP_091528630.1 or WP_091531400.1

74. Nucleoside-triphosphatase (GTP) (NTP3), EC 3.6.5.6
   GTP + H2O => GDP + H+ + Phosphate  (cytosol)
   Genes: WP_091527952.1

75. Nucleoside triphosphate pyrophosphorylase (gtp) (NTPP2), EC 3.6.1.8
   GTP + H2O => GMP + H+ + Diphosphate  (cytosol)
   Genes: WP_091528256.1

76. Nucleoside triphosphate pyrophosphorylase (atp) (NTPP6), EC 3.6.1.8
   ATP + H2O => AMP + H+ + Diphosphate  (cytosol)
   Genes: WP_091528256.1

77. Pyruvate kinase(2) (PYK2), EC 2.7.1.40
   H+ + Phosphoenolpyruvate + UDP => Pyruvate + UTP  (cytosol)
   Genes: WP_091530846.1

78. Pyruvate kinase(3) (PYK3), EC 2.7.1.40
   GDP + H+ + Phosphoenolpyruvate => GTP + Pyruvate  (cytosol)
   Genes: WP_091530846.1

79. Ribonucleoside-diphosphate reductase (ADP) (RNDR1), EC 1.17.4.1
   ADP + Reduced thioredoxin => DADP + H2O + Oxidized thioredoxin  (cytosol)
   Genes: WP_091529076.1

80. Deoxyadenylate kinase (DADK), EC 2.7.4.3
   ATP + DAMP <=> ADP + DADP  (cytosol)
   Genes: WP_091528612.1 or WP_091528630.1 or WP_091528655.1 or WP_091530192.1

81. Nucleoside-diphosphate kinase (ATP:dADP) (NDPK8), EC 2.7.4.6
   ATP + DADP <=> ADP + DATP  (cytosol)
   Genes: WP_091528630.1 or WP_091531447.1

82. DATP amine hydrolysis (spontaneous) (DATPHs)
   DATP + H+ + H2O => DITP + Ammonium  (cytosol)
   Genes: none (spontaneous)

83. Nucleoside triphosphate pyrophosphorylase (ditp) (NTPP10), EC 3.6.1.66
   DITP + H2O => DIMP + H+ + Diphosphate  (cytosol)
   Genes: WP_091528256.1 or WP_091529070.1

84. 5'-nucleotidase (dIMP) (NTD12)
   DIMP + H2O => Deoxyinosine + Phosphate  (cytosol)
   Genes: WP_091529554.1

85. Nucleoside triphosphate pyrophosphorylase (datp) (NTPP5), EC 3.6.1.19
   DATP + H2O => DAMP + H+ + Diphosphate  (cytosol)
   Genes: WP_091528256.1

86. 5'-nucleotidase (dAMP) (NTD6), EC 3.1.3.89
   DAMP + H2O => Deoxyadenosine + Phosphate  (cytosol)
   Genes: WP_091529554.1 or WP_091529880.1

87. Ribonucleoside-diphosphate reductase (GDP) (RNDR2), EC 1.17.4.1
   GDP + Reduced thioredoxin => DGDP + H2O + Oxidized thioredoxin  (cytosol)
   Genes: WP_091529076.1 or (WP_091529873.1 and WP_091529913.1)

88. Deoxyguanylate kinase (dGMP:ATP) (DGK1), EC 2.7.4.8
   ATP + DGMP <=> ADP + DGDP  (cytosol)
   Genes: WP_091527939.1 or WP_091531557.1

89. Nucleoside-diphosphate kinase (ATP:dGDP) (NDPK5), EC 2.7.4.6
   ATP + DGDP <=> ADP + DGTP  (cytosol)
   Genes: WP_091528630.1 or WP_091531447.1

90. Nucleoside triphosphate pyrophosphorylase (dgtp) (NTPP1), EC 3.6.1.19
   DGTP + H2O => DGMP + H+ + Diphosphate  (cytosol)
   Genes: WP_091528256.1

91. 5'-nucleotidase (dGMP) (NTD8), EC 3.1.3.89
   DGMP + H2O => Deoxyguanosine + Phosphate  (cytosol)
   Genes: WP_091529554.1 or WP_091529880.1

92. Ribonucleoside-diphosphate reductase (UDP) (RNDR4), EC 1.17.4.1
   Reduced thioredoxin + UDP => DUDP + H2O + Oxidized thioredoxin  (cytosol)
   Genes: WP_091529076.1

93. Ribonucleoside triphosphate reductase  ATP (RNTR1), EC 1.17.4.2
   ATP + Reduced thioredoxin => DATP + H2O + Oxidized thioredoxin  (cytosol)
   Genes: WP_091529872.1

94. Ribonucleoside triphosphate reductase  GTP (RNTR2), EC 1.17.4.2
   GTP + Reduced thioredoxin => DGTP + H2O + Oxidized thioredoxin  (cytosol)
   Genes: WP_091529872.1

95. DTMP kinase (DTMPK), EC 2.7.4.9
   ATP + DTMP <=> ADP + DTDP  (cytosol)
   Genes: WP_091529879.1

96. Nucleoside-diphosphate kinase (ATP:dTDP) (NDPK4), EC 2.7.4.6
   ATP + DTDP <=> ADP + DTTP  (cytosol)
   Genes: WP_091528630.1 or WP_091531447.1

97. Nucleoside triphosphate pyrophosphorylase (dttp) (NTPP7), EC 3.6.1.19
   DTTP + H2O => DTMP + H+ + Diphosphate  (cytosol)
   Genes: WP_091528256.1

98. 5'-nucleotidase (dTMP) (NTD5), EC 3.1.3.89
   DTMP + H2O => Phosphate + Thymidine  (cytosol)
   Genes: WP_091528455.1 or WP_091529554.1 or WP_091529880.1

99. Thymidine kinase (ATP:thymidine) (TMDK1), EC 2.7.1.21
   ATP + Thymidine => ADP + DTMP + H+  (cytosol)
   Genes: WP_091529438.1